Organism: Ferrovibrio terrae. Proteins placed by automatic annotation (unreviewed entries).

Sub-pathway: L-cysteine from L-serine
Step 1 of 2: serine O-acetyltransferase (EC 2.3.1.30). Genes: cysE (FNB15_12160, A0A516H2H5)
  L-serine + acetyl-CoA = O-acetyl-L-serine + CoA [RHEA:24560]

Pathway: L-cysteine biosynthesis (amino-acid biosynthesis) in Ferrovibrio terrae.
